Pathway: Homologous recombination - Weissella soli
KEGG pathway wso03440
Organism: Weissella soli (Prokaryotes > Bacteria > Bacilli > Weissella)
Projected from a reference pathway through KEGG orthologs, so not all of it need apply to this organism.
Only part of this genome's gene assignments is listed here.
Class: Genetic Information Processing > Replication and repair

## Genes
* dnaB (WSWS_00288): DNA helicase [K02314; EC 5.6.2.3]
* dnaG (WSWS_00748): DNA primase [K02316; EC 2.7.7.101]
* dpo1 (WSWS_00577): DNA-directed DNA polymerase [K02335; EC 2.7.7.7]
* dnaE (WSWS_00607): DNA-directed DNA polymerase [K02337; EC 2.7.7.7]
* dnaN (WSWS_01552): DNA-directed DNA polymerase [K02338; EC 2.7.7.7]
* holA (WSWS_00796): DNA-directed DNA polymerase [K02340; EC 2.7.7.7]
* holB (WSWS_00087): DNA-directed DNA polymerase [K02341; EC 2.7.7.7]
* dnaQ (WSWS_01141): DNA-directed DNA polymerase [K02342; EC 2.7.7.7]
* dnaX (WSWS_01396): DNA-directed DNA polymerase [K02343; EC 2.7.7.7]
* WSWS_00192: Single-stranded DNA-binding protein [K03111]
* topB (WSWS_01269): DNA topoisomerase [K03169; EC 5.6.2.1]
* WSWS_01097: Nuclease SbcCD subunit C [K03546]
* ruvA (WSWS_00421): holliday junction DNA helicase RuvA [K03550]
* ruvB (WSWS_00422): DNA helicase [K03551; EC 5.6.2.4]
* WSWS_00882: Protein RecA [K03553]
* recD (WSWS_00994): Exodeoxyribonuclease V [K03581; EC 3.1.11.5]
* recQ (WSWS_00512): DNA helicase [K03654; EC 5.6.2.4]
* WSWS_01633: DNA helicase [K03654; EC 5.6.2.4]
* recG (WSWS_01146): DNA helicase [K03655; EC 5.6.2.4]
* uvrD (WSWS_00162): DNA helicase [K03657; EC 5.6.2.4]
* WSWS_00301: DNA helicase [K03657; EC 5.6.2.4]
* WSWS_00673: DNA helicase [K03657; EC 5.6.2.4]
* polC (WSWS_00260): DNA-directed DNA polymerase [K03763; EC 2.7.7.7]
* priA (WSWS_01157): Primosomal protein N' [K04066; EC 5.6.2.4]
* recJ (WSWS_00579): single-stranded-DNA-specific exonuclease [K07462; EC 3.1.-.-]
* addA (WSWS_00181): ATP-dependent helicase/nuclease subunit [K16898; EC 5.6.2.4, 3.1.-.-]
* addB (WSWS_00180): ATP-dependent helicase/deoxyribonuclease subunit B [K16899; EC 5.6.2.4, 3.1.-.-]
